Organism: Carica papaya
Source: MapMan bin assignment (PLAZA 5.0)

Patterning factor (1):
Cpa.g.sc56.111

Patterning factor (1):
Cpa.g.sc38.68

MapMan bin: Cell wall organisation > sporopollenin > exine wall formation
Identifier: 21.8.3
Parent bin: Cell wall organisation > sporopollenin
Child terms with annotated genes: Cell wall organisation > sporopollenin > exine wall formation > exine patterning factor (DEX1) (1); Cell wall organisation > sporopollenin > exine wall formation > exine patterning factor (NEF1) (1)
